Pathway: Carbon fixation pathways in prokaryotes - Actinomyces naeslundii
KEGG pathway ane00720
Organism: Actinomyces naeslundii (Prokaryotes > Bacteria > Actinomycetota > Actinomyces)
Genes are placed on KEGG's reference pathway by orthology. The organism may not use every step.
Class: Metabolism > Energy metabolism

Carbon fixation is an important pathway for autotrophs living in various environments. Plants and cyanobacteria fix CO2 as organic compounds using solar energy mainly by the reductive pentose phosphate cycle (also called Calvin cycle, Calvin-Benson cycle, or Calvin-Benson-Bassham cycle). There are, at least, five additional carbon fixation pathways known to exist in autotrophic bacteria and archaea, which differ in reducing compounds, energy source, and oxygen sensitivity of enzymes. (i) The reductive citric acid cycle (Arnon-Buchanan cycle) is found in microaerophiles and anaerobes, such as green sulfur bacteria. In one complete turn of this cycle, four molecules of CO2 are fixed by the enzymes that are sensitive to oxygen, resulting in the production of one molecule of oxaloacetate, which is itself an intermediate of the cycle. (ii) The reductive acetyl-CoA pathway (Wood-Ljungdahl pathway) is found in strictly anaerobic bacteria and archaea (Proteobacteria, Planctomycetes, Spirochaetes, and Euryarchaeota), some of which are methane-forming. A bifunctional enzyme, carbon monoxide dehydrogenase/acetyl-CoA synthase, catalyzes the reactions from CO2 to CO and from CO2 to a methyl group, and then to generate acetyl-CoA. (iii) The 3-hydroxypropionate bicycle is found in some green non-sulphur bacteria of the family Chloroflexaceae. In one complete turn of this bicycle, three molecules of bicarbonate are converted into one molecule of pyruvate. In addition, this bicycle provides the secondary benefit of useful intermediates for biosynthesis: acetyl-CoA, glyoxylate, and succinyl-CoA. (iv) The hydroxypropionate-hydroxybutyrate cycle is found in aerobic Crenarchaeota, Acidianus, Metallosphaera, and Sulfolobales. Some of the intermediates and the carboxylation reactions are the same as in the 3-hydroxypropionate bicycle. One complete turn of this cycle generates two molecules of acetyl-CoA, one of which is reutilized in the the cycle and the other is removed for cell material biosynthesis. (v) The dicarboxylate-hydroxybutyrate cycle was named after its intermediates: succinate (a kind of dicarboxylate) and hydroxybutyrate. This cycle has been found only in Ignicoccus hospitals, a strictly anaerobic hyperthermophilic archaea. Recent genome study suggests that this cycle may exist in Desulfurococcales (to which Ignicoccus belongs) and Thermoproteales (a taxon close to the origin of archaea). The first half of the cycle, from acetyl-CoA to succinate-CoA, corresponds to the reductive citric acid cycle and the latter half of the cycle, from succinate-CoA to two molecules of acetyl-CoA, corresponds to the hydroxypropionate-hydroxybutyrate cycle.

Phosphate acetyltransferase-acetate kinase pathway, acetyl-CoA => acetate (module M00579, complete in this genome):
1. Acetyl-CoA <=> Acetyl phosphate. Acetyl-CoA + Orthophosphate <=> CoA + Acetyl phosphate (R00230, EC 2.3.1.8). Catalysed by phosphate acetyltransferase: pta (ATCC27039_02550).
2. Acetyl phosphate <=> Acetate. ATP + Acetate <=> ADP + Acetyl phosphate (R00315, EC 2.7.2.1). Catalysed by acetate kinase: ackA (ATCC27039_02540).

Reductive citrate cycle (Arnon-Buchanan cycle) (module M00173, partly present):
1. Acetyl-CoA => Pyruvate. Reaction R01196 or R10866. No gene is listed for this step.
2. Pyruvate => Phosphoenolpyruvate. ATP + Pyruvate + Orthophosphate <=> AMP + Phosphoenolpyruvate + Diphosphate (R00206, EC 2.7.9.1). Catalysed by pyruvate, orthophosphate dikinase: ATCC27039_00400.
3. Phosphoenolpyruvate => Oxaloacetate. Reaction R00345. No gene is listed for this step.
4. Oxaloacetate => (S)-Malate. (S)-Malate + NAD+ <=> Oxaloacetate + NADH + H+ (R00342, EC 1.1.1.37). Catalysed by malate dehydrogenase: mdh (ATCC27039_14860).
5. (S)-Malate <=> Fumarate. (S)-Malate <=> Fumarate + H2O (R01082, EC 4.2.1.2). Catalysed by fumarate hydratase, class II: fumC (ATCC27039_04140).
6. Fumarate <=> Succinate. Quinone + Succinate <=> Hydroquinone + Fumarate (R02164, EC 1.3.5.1). Catalysed by succinate dehydrogenase flavoprotein subunit: sdhA_1 (ATCC27039_02260), sdhA_2 (ATCC27039_17390); succinate dehydrogenase iron-sulfur subunit: ATCC27039_02270, ATCC27039_17400; succinate dehydrogenase cytochrome b subunit: ATCC27039_02250, ATCC27039_17380.
7. Succinate => Succinyl-CoA. ATP + Succinate + CoA <=> ADP + Orthophosphate + Succinyl-CoA (R00405, EC 6.2.1.5). Catalysed by succinyl-CoA synthetase alpha subunit: ATCC27039_14960; succinyl-CoA synthetase beta subunit: sucC (ATCC27039_14970).
8. Succinyl-CoA => 2-Oxoglutarate. Reaction R01197. No gene is listed for this step.
9. 2-Oxoglutarate => Isocitrate. Isocitrate + NADP+ <=> 2-Oxoglutarate + CO2 + NADPH + H+ (R00267, EC 1.1.1.42). Catalysed by isocitrate dehydrogenase: ATCC27039_15420.
10. Isocitrate => cis-Aconitate. Isocitrate <=> cis-Aconitate + H2O (R01900, EC 4.2.1.3). Catalysed by aconitate hydratase A / 2-methylisocitrate dehydratase: ATCC27039_08110.
11. cis-Aconitate => Citrate. Citrate <=> cis-Aconitate + H2O (R01325, EC 4.2.1.3). Catalysed by aconitate hydratase A / 2-methylisocitrate dehydratase: ATCC27039_08110.
12. Citrate => (3S)-Citryl-CoA. Reaction R01322. No gene is listed for this step.
13. (3S)-Citryl-CoA => Oxaloacetate + Acetyl-CoA. Reaction R00354. No gene is listed for this step.

Further reactions:
  Formate + Tetrahydrofolate => 10-Formyltetrahydrofolate. Tetrahydrofolate + Formate + ATP <=> ADP + Orthophosphate + 10-Formyltetrahydrofolate (R00943, EC 6.3.4.3). Catalysed by formate--tetrahydrofolate ligase: fhs (ATCC27039_05810).
  10-Formyltetrahydrofolate => 5,10-Methenyltetrahydrofolate. 5,10-Methenyltetrahydrofolate + H2O <=> 10-Formyltetrahydrofolate + H+ (R01655, EC 3.5.4.9). Catalysed by methylenetetrahydrofolate dehydrogenase (NADP+) / methenyltetrahydrofolate cyclohydrolase: folD (ATCC27039_03590).
  5,10-Methenyltetrahydrofolate => 5,10-Methylenetetrahydrofolate. 5,10-Methylenetetrahydrofolate + NADP+ <=> 5,10-Methenyltetrahydrofolate + NADPH (R01220, EC 1.5.1.5). Catalysed by methylenetetrahydrofolate dehydrogenase (NADP+) / methenyltetrahydrofolate cyclohydrolase: folD.
  5,10-Methylenetetrahydrofolate => 5-Methyltetrahydrofolate. 5-Methyltetrahydrofolate + NAD+ <=> 5,10-Methylenetetrahydrofolate + NADH + H+ (R07168, EC 1.5.1.54). Catalysed by methylenetetrahydrofolate reductase (NADH): ATCC27039_12150.
  Acetate => Acetyl-CoA. ATP + Acetate + CoA <=> AMP + Diphosphate + Acetyl-CoA (R00235, EC 6.2.1.1). Catalysed by acetyl-CoA synthetase: ATCC27039_18400.

Modules complete in this genome:
  Phosphate acetyltransferase-acetate kinase pathway, acetyl-CoA => acetate (M00579)
